Pyrimidine biosynthesis in Alicycliphilus denitrificans K601

Genome GCF_000204645.1 (Betaproteobacteria); 10 of 10 orthologous groups present.

- PyrB, Asparta (COG0540; Hte carbamoyltransferase, catalytic subunit): ALIDE2_RS19295 (WP_013520422.1, 320 aa)
- PyrC, Dihydroorotase (COG0418; EC 3.5.2.3): ALIDE2_RS20445 (WP_013723027.1, 349 aa)
  (S)-dihydroorotate + H2O = N-carbamoyl-L-aspartate + H(+)
- AllB, Dihydroorotase (COG0044; EC 3.5.2.3): ALIDE2_RS19300 (WP_013722952.1, 431 aa)
  (S)-dihydroorotate + H2O = N-carbamoyl-L-aspartate + H(+)
- PyrD, Dihydroorotate dehydrogenase (COG0167; EC 1.3.5.2): ALIDE2_RS12010 (WP_013519048.1, 348 aa)
  (S)-dihydroorotate + a quinone = orotate + a quinol
- PyrE, Orotate phosphoribosyltransferase (COG0461; EC 2.4.2.10): ALIDE2_RS01565 (WP_013721237.1, 232 aa)
  orotidine 5'-phosphate + diphosphate = orotate + 5-phospho-alpha-D-ribose 1-diphosphate
- PyrF, Orotidine-5'-phosphate decarboxylase (COG0284; EC 4.1.1.23): ALIDE2_RS22905 (WP_013521021.1, 274 aa)
  orotidine 5'-phosphate + H(+) = UMP + CO2
- Adk, Adenylate kinase (COG0563; EC 2.7.4.3): ALIDE2_RS14645 (WP_013519451.1, 218 aa), ALIDE2_RS25095 (WP_013722859.1, 180 aa)
  AMP + ATP = 2 ADP
- PyrH, Uridylate kinase (COG0528; EC 2.7.4.22): ALIDE2_RS17200 (WP_013518341.1, 240 aa)
  UMP + ATP = UDP + ADP
- Ndk, Nucleoside diphosphate kinase (COG0105; EC 2.7.4.6): ALIDE2_RS07015 (WP_013519850.1, 141 aa)
  (1) a ribonucleoside 5'-diphosphate + ATP = a ribonucleoside 5'-triphosphate + ADP. (2) a 2'-deoxyribonucleoside 5'-diphosphate + ATP = a 2'-deoxyribonucleoside 5'-triphosphate + ADP
- PyrG, CTP synthase (UTP-ammonia lyase) (COG0504; EC 6.3.4.2): ALIDE2_RS18800 (WP_013722902.1, 549 aa)
  UTP + L-glutamine + ATP + H2O = CTP + L-glutamate + ADP + phosphate + 2 H(+)
